A KEGG organism pathway
Organism: Myotis myotis (greater mouse-eared bat) (Eukaryotes > Animals > Mammals > Chiroptera)
Derived from the reference map by orthology, which does not show that the pathway is active here.

[Interactions and regulation (reference wiring, genes placed by orthology)]
MDM2 inhibits TP53.
EP300/CREBBP inhibits TP53.
PSMC1 inhibits RB1.

[Genes]
PKM (118675415): pyruvate kinase PKM isoform X1 [K00873; EC 2.7.1.40]
PIK3CB (118668125): phosphatidylinositol 4,5-bisphosphate 3-kinase catalytic subunit beta isoform isoform X1 [K00922; EC 2.7.1.153]
PIK3CA (118675045): phosphatidylinositol 4,5-bisphosphate 3-kinase catalytic subunit alpha isoform isoform X1 [K00922; EC 2.7.1.153]
PIK3CD (118677590): phosphatidylinositol 4,5-bisphosphate 3-kinase catalytic subunit delta isoform isoform X1 [K00922; EC 2.7.1.153]
CDK1 (118670038): cyclin-dependent kinase 1 isoform X1 [K02087; EC 2.7.11.22, 2.7.11.23]
CDK4 (118651037): cyclin-dependent kinase 4 [K02089; EC 2.7.11.22]
CDK6 (118666224): cyclin-dependent kinase 6 [K02091; EC 2.7.11.22]
ATP6V0D2 (118670455): V-type proton ATPase subunit d 2 [K02146]
ATP6V0D1 (118674875): V-type proton ATPase subunit d 1 [K02146]
BAD (118665363): bcl2-associated agonist of cell death [K02158]
BAX (118655437): apoptosis regulator BAX isoform X1 [K02159]
CASP3 (118650210): caspase-3 isoform X1 [K02187; EC 3.4.22.56]
CDK2 (118651193): cyclin-dependent kinase 2 isoform X1 [K02206; EC 2.7.11.22]
CHEK1 (118678155): serine/threonine-protein kinase Chk1 [K02216; EC 2.7.11.1]
POLB (118650233): DNA polymerase beta isoform X1 [K02330; EC 2.7.7.7, 4.2.99.-]
NFKB1 (118671867): nuclear factor NF-kappa-B p105 subunit isoform X1 [K02580]
PIK3R1 (118656203): phosphatidylinositol 3-kinase regulatory subunit alpha isoform X1 [K02649]
PIK3R2 (118657573): phosphatidylinositol 3-kinase regulatory subunit beta isoform X1 [K02649]
118675217: phosphatidylinositol 3-kinase regulatory subunit gamma isoform X1 [K02649]
HRAS (118648965): GTPase HRas isoform X1 [K02833]
PSMC1 (118659186): 26S proteasome regulatory subunit 4 [K03062]
TBPL2 (118655762): TATA box-binding protein-like 2 [K03120]
TBP (118659721): TATA-box-binding protein isoform X1 [K03120]
TBPL1 (118660696): TATA box-binding protein-like 1 isoform X1 [K03120]
118669552: TATA box-binding protein-like 1 [K03120]
GTF2A1 (118658813): transcription initiation factor IIA subunit 1 isoform X1 [K03122]
GTF2A1L (118669016): TFIIA-alpha and beta-like factor isoform X1 [K03122]
GTF2A2 (118652990): transcription initiation factor IIA subunit 2 [K03123]
118661671: transcription initiation factor TFIIA small subunit [K03123]
GTF2B (118675449): transcription initiation factor IIB [K03124]
GTF2E1 (118676006): general transcription factor IIE subunit 1 [K03136]
GTF2E2 (118649518): transcription initiation factor IIE subunit beta isoform X1 [K03137]
GTF2H1 (118664900): general transcription factor IIH subunit 1 [K03141]
GTF2H2C (118655713): general transcription factor IIH subunit 2-like protein isoform X1 [K03142]
GTF2H3 (118655489): general transcription factor IIH subunit 3 isoform X1 [K03143]
118677056: transcription initiation factor TFIIH subunit 4 [K03144]
GTF2H4 (118679586): general transcription factor IIH subunit 4 isoform X1 [K03144]
LTBR (118649426): tumor necrosis factor receptor superfamily member 3 isoform X1 [K03159]
TRADD (118674287): tumor necrosis factor receptor type 1-associated DEATH domain protein isoform X1 [K03171]
TRAF1 (118667115): TNF receptor-associated factor 1 isoform X1 [K03172]
TRAF2 (118655263): TNF receptor-associated factor 2 isoform X1 [K03173; EC 2.3.2.27]
TRAF3 (118655021): TNF receptor-associated factor 3 isoform X1 [K03174]
CDC20 (118676449): cell division cycle protein 20 homolog isoform X1 [K03363]
SKP2 (118655860): S-phase kinase-associated protein 2 isoform X1 [K03875]
C3 (118658864): LOW QUALITY PROTEIN: complement C3 [K03990]
118668298: C-C chemokine receptor type 3-like [K04178]
CCR4 (118668271): C-C chemokine receptor type 4 [K04179]
118668296: C-C chemokine receptor type 5-like [K04180]
CCR8 (118668359): C-C chemokine receptor type 8 [K04183]
PRKACA (118652717): cAMP-dependent protein kinase catalytic subunit alpha [K04345; EC 2.7.11.11]
PRKACB (118675444): cAMP-dependent protein kinase catalytic subunit beta isoform X1 [K04345; EC 2.7.11.11]
GRB2 (118671153): growth factor receptor-bound protein 2 isoform X1 [K04364]
MAPK3 (118656605): mitogen-activated protein kinase 3 [K04371; EC 2.7.11.24]
MAPK1 (118678650): mitogen-activated protein kinase 1 isoform X1 [K04371; EC 2.7.11.24]
ATF4 (118649462): cyclic AMP-dependent transcription factor ATF-4 [K04374]
118666845: cyclic AMP-dependent transcription factor ATF-4-like [K04374]
SRF (118660132): serum response factor isoform X1 [K04378]
RAC1 (118657696): ras-related C3 botulinum toxin substrate 1 isoform X1 [K04392]
CDC42 (118675144): cell division control protein 42 homolog isoform X1 [K04393]
CASP8 (118661495): caspase-8 isoform X1 [K04398; EC 3.4.22.61]
MAPKAPK2 (118672767): MAP kinase-activated protein kinase 2 [K04443; EC 2.7.11.1]
JUN (118676104): transcription factor AP-1 [K04448]
ATF2 (118661230): cyclic AMP-dependent transcription factor ATF-2 isoform X1 [K04450]
TP53 (118672084): cellular tumor antigen p53 isoform X1 [K04451]
NFKB2 (118669805): nuclear factor NF-kappa-B p100 subunit isoform X1 [K04469]
EP300 (118651024): histone acetyltransferase p300 isoform X1 [K04498; EC 2.3.1.48]
CREBBP (118656434): CREB-binding protein isoform X1 [K04498; EC 2.3.1.48]
CCND1 (118665181): G1/S-specific cyclin-D1 isoform X1 [K04503]
118664539: transforming protein RhoA-like isoform X1 [K04513]
RHOA (118668483): transforming protein RhoA [K04513]
RBL1 (118663055): retinoblastoma-like protein 1 isoform X1 [K04681]
CDKN2B (118667590): cyclin-dependent kinase 4 inhibitor B [K04685]
STAT3 (118671501): signal transducer and activator of transcription 3 isoform X1 [K04692]
IRF9 (118678839): interferon regulatory factor 9 isoform X1 [K04693]
NFKBIA (118677878): NF-kappa-B inhibitor alpha [K04734]
RELA (118665292): transcription factor p65 [K04735]
IL6ST (118655807): interleukin-6 receptor subunit beta isoform X1 [K05060]
IRF3 (118655420): interferon regulatory factor 3 isoform X1 [K05411]
ACTN1 (118657071): alpha-actinin-1 isoform X1 [K05699]
ACTN4 (118674459): alpha-actinin-4 isoform X1 [K05699]
SRC (118662917): proto-oncogene tyrosine-protein kinase Src isoform X1 [K05704; EC 2.7.10.2]
PXN (118678208): paxillin isoform X1 [K05760]
SCIN (118666172): adseverin isoform X1 [K05768]
GSN (118667120): gelsolin isoform X1 [K05768]
LYN (118670849): tyrosine-protein kinase Lyn isoform X1 [K05854; EC 2.7.10.2]
SYK (118652511): tyrosine-protein kinase SYK [K05855; EC 2.7.10.2]
CREB1 (118661646): cyclic AMP-responsive element-binding protein 1 isoform X1 [K05870]
RBPJL (118663233): recombining binding protein suppressor of hairless-like protein [K06053]
RBPJ (118667398): recombining binding protein suppressor of hairless isoform X1 [K06053]
KAT2B (118668227): histone acetyltransferase KAT2B isoform X1 [K06062; EC 2.3.1.48]
KAT2A (118671514): histone acetyltransferase KAT2A isoform X1 [K06062; EC 2.3.1.48]
SNW1 (118658683): SNW domain-containing protein 1 [K06063]
118660281: SNW domain-containing protein 1-like [K06063]
HDAC2 (118660079): histone deacetylase 2 isoform X1 [K06067; EC 3.5.1.98]
118664991: histone deacetylase 2-like [K06067; EC 3.5.1.98]
118665982: LOW QUALITY PROTEIN: histone deacetylase 1-like [K06067; EC 3.5.1.98]
HDAC1 (118676336): histone deacetylase 1 isoform X1 [K06067; EC 3.5.1.98]
RB1 (118651068): retinoblastoma-associated protein isoform X1 [K06618]
118667589: cyclin-dependent kinase inhibitor 2A-like isoform X1 [K06621]
CDKN1B (118650327): cyclin-dependent kinase inhibitor 1B [K06624]
CDKN1A (118659964): cyclin-dependent kinase inhibitor 1 [K06625]
CCNE1 (118653038): G1/S-specific cyclin-E1 [K06626]
CCNE2 (118670629): G1/S-specific cyclin-E2 isoform X1 [K06626]
CCNA1 (118651324): cyclin-A1 isoform X1 [K06627]
CCNA2 (118658224): cyclin-A2 isoform X1 [K06627]
YWHAE (118671895): 14-3-3 protein epsilon isoform X1 [K06630]
MDM2 (118650326): E3 ubiquitin-protein ligase Mdm2 isoform X1 [K06643; EC 2.3.2.27]
MAD1L1 (118657653): mitotic spindle assembly checkpoint protein MAD1 isoform X1 [K06679]
118652788: saoe class I histocompatibility antigen, A alpha chain-like isoform X1 [K06751]
118655123: saoe class I histocompatibility antigen, A alpha chain-like isoform X1 [K06751]
118655161: class I histocompatibility antigen, Gogo-B*0102 alpha chain-like isoform X1 [K06751]
118655171: class I histocompatibility antigen, Gogo-C*0203 alpha chain-like [K06751]
118658369: BOLA class I histocompatibility antigen, alpha chain BL3-7-like isoform X1 [K06751]
118659954: patr class I histocompatibility antigen, A-126 alpha chain-like isoform X1 [K06751]
118659955: patr class I histocompatibility antigen, A-126 alpha chain-like isoform X1 [K06751]
118659956: patr class I histocompatibility antigen, A-2 alpha chain-like isoform X1 [K06751]
118659957: patr class I histocompatibility antigen, A-126 alpha chain-like [K06751]
118662409: patr class I histocompatibility antigen, A-126 alpha chain-like isoform X1 [K06751]
118679578: patr class I histocompatibility antigen, B-1 alpha chain-like isoform X1 [K06751]
IKBKG (118653690): NF-kappa-B essential modulator isoform X1 [K07210]
KRAS (118649554): GTPase KRas isoform X1 [K07827]
NRAS (118672986): GTPase NRas [K07828]
RASA2 (118668111): Ras GTPase-activating protein 2 [K08053]
HPN (118674541): serine protease hepsin [K08665; EC 3.4.21.106]
CREB5 (118666077): cyclic AMP-responsive element-binding protein 5 isoform X1 [K09047]
CREB3L3 (118658839): cyclic AMP-responsive element-binding protein 3-like protein 3 isoform X1 [K09048]
CREB3L1 (118665089): cyclic AMP-responsive element-binding protein 3-like protein 1 [K09048]
CREB3L2 (118666355): cyclic AMP-responsive element-binding protein 3-like protein 2 [K09048]
CREB3 (118667339): cyclic AMP-responsive element-binding protein 3 isoform X1 [K09048]
CREB3L4 (118673054): cyclic AMP-responsive element-binding protein 3-like protein 4 [K09048]
ATF6B (118679616): cyclic AMP-dependent transcription factor ATF-6 beta [K09049]
REL (118668971): proto-oncogene c-Rel isoform X1 [K09254]
IRF7 (118648972): interferon regulatory factor 7 isoform X1 [K09447]
DNAJA3 (118656264): dnaJ homolog subfamily A member 3, mitochondrial isoform X1 [K09504]
TRAF5 (118672932): TNF receptor-associated factor 5 isoform X1 [K09849]
PMAIP1 (118663460): LOW QUALITY PROTEIN: phorbol-12-myristate-13-acetate-induced protein 1 [K10131]
CCND2 (118650032): G1/S-specific cyclin-D2 [K10151]
CCND3 (118660354): G1/S-specific cyclin-D3 isoform X1 [K10152]
UBE3A (118653049): ubiquitin-protein ligase E3A isoform X1 [K10587; EC 2.3.2.26]
DDB1 (118649040): DNA damage-binding protein 1 isoform X1 [K10610]
UBR4 (118676008): E3 ubiquitin-protein ligase UBR4 isoform X1 [K10691; EC 2.3.2.27]
JAK1 (118675339): tyrosine-protein kinase JAK1 isoform X1 [K11217; EC 2.7.10.2]
JAK3 (118658721): tyrosine-protein kinase JAK3 isoform X1 [K11218; EC 2.7.10.2]
STAT5A (118671506): signal transducer and activator of transcription 5A isoform X1 [K11223]
118671504: signal transducer and activator of transcription 5B isoform X1 [K11224]
118657046: histone H2B subacrosomal variant-like [K11252]
118673017: histone H2B type 2-F-like [K11252]
118673140: histone H2B type 1-A [K11252]
118673408: histone H2B type 2-E [K11252]
118673409: histone H2B type 2-E [K11252]
118673410: histone H2B type 2-E [K11252]
118673428: histone H2B type 1-A-like [K11252]
118673697: histone H2B type 1-C/E/F/G/I-like [K11252]
118673705: histone H2B type 1-C/E/F/G/I [K11252]
118673706: histone H2B type 1-C/E/F/G/I [K11252]
118673707: histone H2B type 1-C/E/F/G/I [K11252]
118673708: histone H2B type 1-B [K11252]
118673709: histone H2B type 1-C/E/F/G/I [K11252]
118673730: histone H2B type 1-C/E/F/G/I [K11252]
118673731: histone H2B type 1-C/E/F/G/I [K11252]
118673732: histone H2B type 1-C/E/F/G/I [K11252]
118673733: histone H2B type 1-C/E/F/G/I [K11252]
118673734: histone H2B type 1-C/E/F/G/I [K11252]
118673735: histone H2B type 1-C/E/F/G/I [K11252]
118673016: histone H4 [K11254]
118673327: histone H4 [K11254]
118673411: histone H4 [K11254]
118673710: histone H4 [K11254]
118673712: histone H4 [K11254]
118673736: histone H4 [K11254]
118673737: histone H4 [K11254]
118673738: histone H4 [K11254]
HDAC3 (118657910): histone deacetylase 3 isoform X1 [K11404; EC 3.5.1.98]
HDAC8 (118653809): histone deacetylase 8 isoform X1 [K11405; EC 3.5.1.98]
118663101: histone deacetylase 8 [K11405; EC 3.5.1.98]
HDAC4 (118661614): histone deacetylase 4 isoform X1 [K11406; EC 3.5.1.98]
HDAC5 (118671423): histone deacetylase 5 isoform X1 [K11406; EC 3.5.1.98]
HDAC6 (118654215): histone deacetylase 6 isoform X1 [K11407; EC 3.5.1.98]
HDAC7 (118649542): histone deacetylase 7 isoform X1 [K11408; EC 3.5.1.98]
HDAC9 (118666152): histone deacetylase 9 isoform X1 [K11409; EC 3.5.1.98]
HDAC11 (118676434): histone deacetylase 11 isoform X1 [K11418; EC 3.5.1.98]
DDX3X (118653322): ATP-dependent RNA helicase DDX3X isoform X1 [K11594; EC 5.6.2.7]
118658534: LOW QUALITY PROTEIN: ATP-dependent RNA helicase DDX3X-like [K11594; EC 5.6.2.7]
CHD4 (118649768): chromodomain-helicase-DNA-binding protein 4 isoform X1 [K11643; EC 5.6.2.-]
USP7 (118656774): ubiquitin carboxyl-terminal hydrolase 7 isoform X1 [K11838; EC 3.4.19.12]
DLG1 (118677032): disks large homolog 1 isoform X1 [K12076]
EGR2 (118670048): E3 SUMO-protein ligase EGR2 [K12496]
EGR3 (118658291): early growth response protein 3 isoform X1 [K12497]
HNRNPK (118667418): heterogeneous nuclear ribonucleoprotein K isoform X1 [K12886]
BAK1 (118679638): bcl-2 homologous antagonist/killer isoform X1 [K14021]
VDAC3 (118650915): voltage-dependent anion-selective channel protein 3 isoform X1 [K15041]
VAC14 (118674094): vacuole morphology and inheritance protein 14 [K15305]
RANBP1 (118678617): Ran-binding protein 1 [K15306]
SP100 (118661407): nuclear autoantigen Sp-100 isoform X1 [K15413]
SND1 (118666439): staphylococcal nuclease domain-containing protein 1 [K15979]
MRPS18B (118679505): small subunit ribosomal protein S18b, mitochondrial [K16174]
SCRIB (118653067): protein scribble homolog isoform X1 [K16175]
EIF2AK2 (118669450): interferon-induced, double-stranded RNA-activated protein kinase [K16195; EC 2.7.11.1]
YWHAB (118663627): 14-3-3 protein beta/alpha isoform X1 [K16197]
YWHAQ (118669295): 14-3-3 protein theta [K16197]
YWHAZ (118670689): 14-3-3 protein zeta/delta [K16197]
YWHAG (118655882): 14-3-3 protein gamma [K16198]
YWHAH (118678231): 14-3-3 protein eta [K16198]
RBL2 (118674330): retinoblastoma-like protein 2 isoform X1 [K16332]
118657397: polyamine deacetylase HDAC10 isoform X1 [K18671; EC 3.5.1.98]

Name of this pathway: Viral carcinogenesis - Myotis myotis (greater mouse-eared bat)
KEGG pathway mmyo05203
Class: Human Diseases > Cancer: overview
